Organism: Streptomyces resistomycificus. Proteins placed by automatic annotation (unreviewed entries).

Other members. Genes: ADK37_36910 (A0A0L8KTS1)

Pathway: hopanoid biosynthesis (secondary metabolite biosynthesis) in Streptomyces resistomycificus.
